CTP biosynthesis via salvage pathway in Gleimia coleocanis DSM 15436

Class: Pyrimidine metabolism. Proteins placed by automatic annotation (unreviewed entries).

Sub-pathway: CTP from cytidine
Step 1 of 3: uridine/cytidine kinase (EC 2.7.1.48). Genes: udk (HMPREF0044_1406, C0W1W6)
  cytidine + ATP = CMP + ADP + H(+) [RHEA:24674]
  uridine + ATP = UMP + ADP + H(+) [RHEA:16825]
